Molybdopterin biosynthesis in Alkalibacter rhizosphaerae ES005

Genome GCF_017352215.1 (Clostridia); 8 of 12 orthologous groups present.

- MoaA, GTP 3',8-cyclase MoaA (COG2896; EC 4.1.99.22): J0B03_RS08105 (WP_207299122.1, 319 aa)
  GTP + AH2 + S-adenosyl-L-methionine = (8S)-3',8-cyclo-7,8-dihydroguanosine 5'-triphosphate + 5'-deoxyadenosine + L-methionine + A + H(+)
- MoaC, Molybdenum cofactor biosynthesis enzyme MoaC (COG0315; EC 4.6.1.17): J0B03_RS08110 (WP_207299123.1, 158 aa)
  (8S)-3',8-cyclo-7,8-dihydroguanosine 5'-triphosphate = cyclic pyranopterin phosphate + diphosphate
- MoaE, Molybdopterin synthase catalytic subunit MoaE (COG0314; EC 2.8.1.12): J0B03_RS11825 (WP_207299798.1, 133 aa)
  2 [molybdopterin-synthase sulfur-carrier protein]-C-terminal-Gly-aminoethanethioate + cyclic pyranopterin phosphate + H2O = molybdopterin + 2 [molybdopterin-synthase sulfur-carrier protein]-C-terminal Gly-Gly + 2 H(+)
- MoaD, Molybdopterin synthase sulfur carrier subunit MoaD (COG1977; EC 2.8.1.12): J0B03_RS08035 (WP_207299108.1, 94 aa), J0B03_RS08130 (WP_207299127.1, 74 aa)
  2 [molybdopterin-synthase sulfur-carrier protein]-C-terminal-Gly-aminoethanethioate + cyclic pyranopterin phosphate + H2O = molybdopterin + 2 [molybdopterin-synthase sulfur-carrier protein]-C-terminal Gly-Gly + 2 H(+)
- MobA, Molybdopterin-guanine dinucleotide biosynthesis protein A (COG0746; EC 2.7.7.77): J0B03_RS08025 (WP_207299106.1, 201 aa)
  Mo-molybdopterin + GTP + H(+) = Mo-molybdopterin guanine dinucleotide + diphosphate
- ThiF, Molybdopterin biosynthesis adenylyltransferase (COG0476; EC 2.7.7.80): J0B03_RS08135 (WP_207299128.1, 229 aa)
  [molybdopterin-synthase sulfur-carrier protein]-C-terminal Gly-Gly + ATP + H(+) = [molybdopterin-synthase sulfur-carrier protein]-C-terminal Gly-Gly-AMP + diphosphate
- MoeA, Molybdopterin Mo-transferase (COG0303; EC 2.10.1.1): J0B03_RS08095 (WP_207299120.1, 407 aa), J0B03_RS08100 (WP_207299121.1, 641 aa)
  adenylyl-molybdopterin + molybdate = Mo-molybdopterin + AMP + H(+)
- MoaB, Molybdopterin adenylyltransferase MoaB/MogA (COG0521; EC 2.7.7.75): J0B03_RS08085 (WP_207299118.1, 169 aa)
  molybdopterin + ATP + H(+) = adenylyl-molybdopterin + diphosphate
Not found in this genome: ModA (COG0725), ModB (COG4149), ModC (COG4148), MobB (COG1763)
